EMBL GEMs Piscibacillus halophilus DSM 21633: Cofactor and Prosthetic Group Biosynthesis
Organism: Piscibacillus halophilus DSM 21633
90 reactions and 81 genes.
The model file names no subsystems; reactions are grouped by the subsystem or pathway that their identifiers have in BiGG, VMH, KEGG or MetaCyc, so a group may be only a fragment of its pathway.

1. 4-amino-4-deoxychorismate synthase, EC 2.6.1.85
   Chorismate + L-Glutamine → 4-amino-4-deoxychorismate + L-Glutamate  (cytosol)
   Genes: WP_091774113.1

2. 4-aminobenzoate synthase, EC 4.1.3.38
   4-amino-4-deoxychorismate → 4-Aminobenzoate + H+ + Pyruvate  (cytosol)
   Genes: WP_091772662.1 or WP_091774113.1

3. Dihydropteroate synthase, EC 2.5.1.15
   4-Aminobenzoate + 6-hydroxymethyl-dihydropterin pyrophosphate → Dihydropteroate + Diphosphate  (cytosol)
   Genes: WP_091775853.1

4. Dihydrofolate synthase, EC 6.3.2.17
   ATP + Dihydropteroate + L-Glutamate → ADP + 7,8-Dihydrofolate + H+ + Phosphate  (cytosol)
   Genes: WP_091772712.1

5. Dihydrofolate reductase, EC 1.5.1.3
   7,8-Dihydrofolate + H+ + NADPH ⇌ NADP+ + 5,6,7,8-Tetrahydrofolate  (cytosol)
   Genes: WP_091772219.1

6. 1-deoxy-D-xylulose 5-phosphate synthase, EC 2.2.1.7
   Glyceraldehyde 3-phosphate + H+ + Pyruvate → CO2 + 1-deoxy-D-xylulose 5-phosphate  (cytosol)
   Genes: WP_091772360.1

7. 1-deoxy-D-xylulose reductoisomerase, EC 1.1.1.267
   1-deoxy-D-xylulose 5-phosphate + H+ + NADPH → 2-C-methyl-D-erythritol 4-phosphate + NADP+  (cytosol)
   Genes: WP_091772114.1

8. 2-C-methyl-D-erythritol 4-phosphate cytidylyltransferase, EC 2.7.7.60
   2-C-methyl-D-erythritol 4-phosphate + CTP + H+ → 4-(cytidine 5'-diphospho)-2-C-methyl-D-erythritol + Diphosphate  (cytosol)
   Genes: WP_091774524.1

9. 4-(cytidine 5'-diphospho)-2-C-methyl-D-erythritol kinase, EC 2.7.1.148
   4-(cytidine 5'-diphospho)-2-C-methyl-D-erythritol + ATP → 2-phospho-4-(cytidine 5'-diphospho)-2-C-methyl-D-erythritol + ADP + H+  (cytosol)
   Genes: WP_091772971.1

10. 2-C-methyl-D-erythritol 2,4-cyclodiphosphate synthase, EC 4.6.1.12
   2-phospho-4-(cytidine 5'-diphospho)-2-C-methyl-D-erythritol → 2-C-methyl-D-erythritol 2,4-cyclodiphosphate + CMP  (cytosol)
   Genes: WP_091774526.1

11. 2C-methyl-D-erythritol 2,4 cyclodiphosphate dehydratase
   2-C-methyl-D-erythritol 2,4-cyclodiphosphate + NADH → 1-hydroxy-2-methyl-2-(E)-butenyl 4-diphosphate + H2O + NAD+  (cytosol)
   Genes: WP_091775570.1

12. 1-hydroxy-2-methyl-2-(E)-butenyl 4-diphosphate reductase (dmpp), EC 1.17.1.2
   H+ + 1-hydroxy-2-methyl-2-(E)-butenyl 4-diphosphate + NADH → Dimethylallyl diphosphate + H2O + NAD+  (cytosol)
   Genes: WP_091772274.1 or WP_091775556.1

13. Dimethylallyltranstransferase, EC 2.5.1.1
   Dimethylallyl diphosphate + Isopentenyl diphosphate → Geranyl diphosphate + Diphosphate  (cytosol)
   Genes: WP_091772414.1

14. Geranyltranstransferase, EC 2.5.1.10
   Geranyl diphosphate + Isopentenyl diphosphate → Farnesyl diphosphate + Diphosphate  (cytosol)
   Genes: WP_091772414.1

15. Octaprenyl pyrophosphate synthase, EC 2.5.1.90
   Farnesyl diphosphate + 5 Isopentenyl diphosphate → All-trans-Octaprenyl diphosphate + 5 Diphosphate  (cytosol)

16. 1,4-dihydroxy-2-naphthoate octaprenyltransferase
   1,4-Dihydroxy-2-naphthoate + All-trans-Octaprenyl diphosphate → 2-Demethylmenaquinone 8 + CO2 + H+ + Diphosphate  (cytosol)

17. S-adenosylmethione:2-demethylmenaquinone methyltransferase
   2-Demethylmenaquinone 8 + S-Adenosyl-L-methionine → S-Adenosyl-L-homocysteine + H+ + Menaquinone 8  (cytosol)
   Genes: WP_091774183.1

18. 1,4-dihydroxy-2-naphthoate octaprenyltransferase, EC 2.5.1.74
   1,4-Dihydroxy-2-naphthoate + H+ + All-trans-Octaprenyl diphosphate → 2-Demethylmenaquinol 8 + CO2 + Diphosphate  (cytosol)

19. S-adenosylmethione:2-demthylmenaquinole methyltransferase (menaquinone 8), EC 2.1.1.163
   2-Demethylmenaquinol 8 + S-Adenosyl-L-methionine → S-Adenosyl-L-homocysteine + H+ + Menaquinol 8  (cytosol)
   Genes: WP_091774111.1 or WP_091774183.1

20. 1-hydroxy-2-methyl-2-(E)-butenyl 4-diphosphate reductase (ipdp), EC 1.17.1.2
   H+ + 1-hydroxy-2-methyl-2-(E)-butenyl 4-diphosphate + NADH → H2O + Isopentenyl diphosphate + NAD+  (cytosol)
   Genes: WP_091772274.1 or WP_091775556.1

21. Glutamyl-tRNA synthetase, EC 6.1.1.24
   ATP + L-Glutamate + TRNA (Glu) → AMP + L-Glutamyl-tRNA(Glu) + Diphosphate  (cytosol)
   Genes: WP_091774528.1

22. Glutamyl-tRNA reductase, EC 1.2.1.70
   L-Glutamyl-tRNA(Glu) + H+ + NADPH → L-Glutamate 1-semialdehyde + NADP+ + TRNA (Glu)  (cytosol)
   Genes: WP_091772721.1

23. Glutamate-1-semialdehyde aminotransferase, EC 5.4.3.8
   L-Glutamate 1-semialdehyde ⇌ 5-Amino-4-oxopentanoate  (cytosol)
   Genes: WP_091772716.1 or WP_091773554.1

24. Porphobilinogen synthase, EC 4.2.1.24
   2 5-Amino-4-oxopentanoate → H+ + 2 H2O + Porphobilinogen  (cytosol)
   Genes: WP_091772717.1

25. Hydroxymethylbilane synthase, EC 4.3.1.8
   H2O + 4 Porphobilinogen → Hydroxymethylbilane + 4 Ammonium  (cytosol)
   Genes: WP_091772719.1

26. Uroporphyrinogen-III synthase, EC 4.2.1.75
   Hydroxymethylbilane → H2O + Uroporphyrinogen III  (cytosol)
   Genes: WP_091772718.1

27. Uroporphyrinogen decarboxylase (uroporphyrinogen III), EC 4.1.1.37
   4 H+ + Uroporphyrinogen III → 4 CO2 + Coproporphyrinogen III  (cytosol)
   Genes: WP_091772487.1

28. Coproporphyrinogen oxidase (O2 required), EC 1.3.3.3
   Coproporphyrinogen III + 2 H+ + O2 → 2 CO2 + 2 H2O + Protoporphyrinogen IX  (cytosol)
   Genes: WP_091772629.1

29. Protoporphyrinogen oxidase (aerobic), EC 1.3.3.4
   1.5 O2 + Protoporphyrinogen IX → 3 H2O + Protoporphyrin  (cytosol)
   Genes: WP_091772489.1 or WP_091774816.1

30. Ferrochelatase, EC 4.99.1.1
   Fe2+ + Protoporphyrin → 2 H+ + Protoheme  (cytosol)

31. 5-amino-6-(5-phosphoribosylamino)uracil reductase, EC 1.1.1.193
   5-Amino-6-(5'-phosphoribosylamino)uracil + H+ + NADPH → 5-Amino-6-(5'-phosphoribitylamino)uracil + NADP+  (cytosol)
   Genes: WP_091774617.1

32. Pyrimidine phosphatase, EC 3.1.3.-
   5-Amino-6-(5'-phosphoribitylamino)uracil + H2O → 4-(1-D-Ribitylamino)-5-aminouracil + Phosphate  (cytosol)

33. Riboflavin synthase, EC 2.5.1.78
   4-(1-D-Ribitylamino)-5-aminouracil + 3,4-dihydroxy-2-butanone 4-phosphate → 6,7-Dimethyl-8-(1-D-ribityl)lumazine + 2 H2O + Phosphate  (cytosol)
   Genes: WP_091774611.1 or (WP_091774611.1 and WP_091774615.1)

34. Riboflavin synthase, EC 2.5.1.9
   2 6,7-Dimethyl-8-(1-D-ribityl)lumazine → 4-(1-D-Ribitylamino)-5-aminouracil + Riboflavin  (cytosol)
   Genes: WP_091774611.1 or (WP_091774611.1 and WP_091774615.1)

35. Riboflavin kinase, EC 2.7.1.26
   ATP + Riboflavin → ADP + FMN + H+  (cytosol)
   Genes: WP_091772124.1

36. FMN adenylyltransferase, EC 2.7.7.2
   ATP + FMN + H+ → FAD + Diphosphate  (cytosol)
   Genes: WP_091772124.1

37. FMN reductase, EC 1.5.1.42
   FMN + H+ + NADH → Reduced FMN + NAD+  (cytosol)
   Genes: WP_091772329.1

38. Aspartate 1-decarboxylase, EC 4.1.1.15
   L-Aspartate + H+ → Beta-Alanine + CO2  (cytosol)
   Genes: WP_091772244.1 or WP_091773859.1

39. Pantothenate synthase, EC 6.3.2.1
   Beta-Alanine + ATP + (R)-Pantoate → AMP + H+ + (R)-Pantothenate + Diphosphate  (cytosol)
   Genes: WP_091772245.1

40. Pantothenate kinase, EC 2.7.1.33
   ATP + (R)-Pantothenate → D-4'-Phosphopantothenate + ADP + H+  (cytosol)
   Genes: WP_091774994.1 or WP_091775859.1

41. L-aspartate oxidase, EC 1.4.3.16
   L-Aspartate + O2 → H+ + Hydrogen peroxide + Iminoaspartate  (cytosol)
   Genes: WP_091772340.1

42. Quinolinate synthase, EC 2.5.1.72
   Dihydroxyacetone phosphate + Iminoaspartate → 2 H2O + Phosphate + Quinolinate  (cytosol)
   Genes: WP_091772342.1

43. Nicotinate-nucleotide diphosphorylase (carboxylating), EC 2.4.2.19
   2 H+ + 5-Phospho-alpha-D-ribose 1-diphosphate + Quinolinate → CO2 + Nicotinate D-ribonucleotide + Diphosphate  (cytosol)
   Genes: WP_091772341.1

44. Biotin synthase, EC 2.8.1.6
   Dethiobiotin + 2 Sulfur ⇌ Biotin + Hydrogen sulfide  (cytosol)

45. 3,4-Dihydroxy-2-butanone-4-phosphate synthase, EC 4.1.99.12
   D-Ribulose 5-phosphate → 3,4-dihydroxy-2-butanone 4-phosphate + Formate + H+  (cytosol)
   Genes: WP_091774613.1

46. GTP cyclohydrolase I, EC 3.5.4.16
   GTP + H2O → 2-Amino-4-hydroxy-6-(erythro-1,2,3-trihydroxypropyl)dihydropteridine triphosphate + Formate + H+  (cytosol)
   Genes: WP_091773455.1 or WP_091774154.1

47. Dihydroneopterin triphosphate pyrophosphatase, EC 3.6.1.67
   2-Amino-4-hydroxy-6-(erythro-1,2,3-trihydroxypropyl)dihydropteridine triphosphate + H2O → Dihydroneopterin monophosphate + H+ + Diphosphate  (cytosol)
   Genes: WP_091772287.1 or WP_091773870.1 or WP_091774572.1 or WP_091775778.1

48. Dihydroneopterin monophosphate dephosphorylase, EC 3.6.1.-
   Dihydroneopterin monophosphate + H2O → Dihydroneopterin + Phosphate  (cytosol)
   Genes: WP_091772287.1 or WP_091772581.1 or WP_091775323.1 or WP_091775778.1

49. Dihydroneopterin aldolase reversible, EC 4.1.2.25
   Dihydroneopterin ⇌ 6-hydroxymethyl dihydropterin + Glycolaldehyde  (cytosol)
   Genes: WP_091775850.1

50. 6-hydroxymethyl-dihydropterin pyrophosphokinase, EC 2.7.6.3
   6-hydroxymethyl dihydropterin + ATP → 6-hydroxymethyl-dihydropterin pyrophosphate + AMP + H+  (cytosol)

51. GTP diphosphokinase, EC 2.7.6.5
   ATP + GTP → AMP + Guanosine 3'-diphosphate 5'-triphosphate + H+  (cytosol)
   Genes: WP_091772557.1 or WP_091772677.1

52. Guanosine 3'-diphosphate 5'-triphosphate 3'-diphosphatase, EC 3.1.7.2
   Guanosine 3'-diphosphate 5'-triphosphate + H2O → GTP + Diphosphate  (cytosol)

53. Hydroxyethylthiazole kinase, EC 2.7.1.50
   4-Methyl-5-(2-hydroxyethyl)-thiazole + ATP → 4-Methyl-5-(2-phosphoethyl)-thiazole + ADP + H+  (cytosol)
   Genes: WP_091773603.1

54. Thiamine-phosphate diphosphorylase, EC 2.5.1.3
   2-Methyl-4-amino-5-hydroxymethylpyrimidine diphosphate + 4-Methyl-5-(2-phosphoethyl)-thiazole + H+ → Diphosphate + Thiamin monophosphate  (cytosol)
   Genes: WP_091773602.1 or WP_091773604.1

55. Thiamine-phosphate kinase, EC 2.7.4.16
   ATP + Thiamin monophosphate → ADP + Thiamine diphosphate  (cytosol)
   Genes: WP_091773499.1

56. Hydroxymethylpyrimidine kinase (ATP), EC 2.7.1.49
   4-Amino-5-hydroxymethyl-2-methylpyrimidine + ATP → 4-Amino-2-methyl-5-phosphomethylpyrimidine + ADP + H+  (cytosol)
   Genes: WP_091773437.1 or WP_091773604.1

57. Phosphomethylpyrimidine kinase, EC 2.7.4.7
   4-Amino-2-methyl-5-phosphomethylpyrimidine + ATP → 2-Methyl-4-amino-5-hydroxymethylpyrimidine diphosphate + ADP  (cytosol)
   Genes: WP_091773437.1 or WP_091773604.1

58. Isochorismate synthase, EC 5.4.4.2
   Chorismate ⇌ Isochorismate  (cytosol)
   Genes: WP_091774591.1

59. 3-methyl-2-oxobutanoate hydroxymethyltransferase, EC 2.1.2.11
   3-Methyl-2-oxobutanoate + H2O + 5,10-Methylenetetrahydrofolate → 2-Dehydropantoate + 5,6,7,8-Tetrahydrofolate  (cytosol)
   Genes: WP_091772246.1

60. 2-dehydropantoate 2-reductase, EC 1.1.1.169
   2-Dehydropantoate + H+ + NADPH → NADP+ + (R)-Pantoate  (cytosol)
   Genes: WP_091771977.1

61. NAD diphosphatase, EC 3.6.1.9
   H2O + NAD+ → AMP + 2 H+ + NMN  (cytosol)
   Genes: WP_091773534.1

62. Nicotinamide-nucleotide adenylyltransferase, EC 2.7.7.18
   ATP + H+ + NMN → NAD+ + Diphosphate  (cytosol)
   Genes: WP_091772645.1

63. NAD kinase, EC 2.7.1.23
   ATP + NAD+ → ADP + H+ + NADP+  (cytosol)
   Genes: WP_091772558.1

64. NAD nucleosidase, EC 3.5.1.-
   H2O + NAD+ → ADPribose + H+ + Nicotinamide  (cytosol)

65. Nicotinamidase, EC 3.5.1.19
   H2O + Nicotinamide → Nicotinate + Ammonium  (cytosol)
   Genes: WP_091772991.1 or WP_091773156.1

66. NAD synthase (nh3), EC 6.3.1.5
   ATP + Deamino-NAD+ + Ammonium → AMP + H+ + NAD+ + Diphosphate  (cytosol)
   Genes: WP_091773157.1

67. Octanoate non-lipoylated apo domain ligase
   ATP + H+ + Octanoate (n-C8:0) → AMP + Octanoate (protein bound) + Diphosphate  (cytosol)
   Genes: WP_091772492.1

68. Lipoate synthase
   [4Fe-4S] iron-sulfur cluster + 2 S-Adenosyl-L-methionine + H+ + NAD+ + Octanoate (protein bound) → [2Fe-2S] iron-sulfur cluster + 2 5'-Deoxyadenosine + 2 Fe2+ + Lipoate (protein bound) + 2 L-Methionine + NADH  (cytosol)
   Genes: WP_091773103.1

69. Biotin synthase
   [2Fe-2S] iron-sulfur cluster + S-Adenosyl-L-methionine + Dethiobiotin → [2Fe-1S] desulfurated iron-sulfur cluster + Biotin + 5'-Deoxyadenosine + H+ + L-Methionine  (cytosol)

70. ISC [2Fe-2S] regeneration
   [2Fe-1S] desulfurated iron-sulfur cluster + IscS with bound sulfur + IscU scaffold protein → 4 H+ + IscS sulfur acceptor protein + IscU with bound [2Fe-2S] cluster  (cytosol)
   Genes: (WP_091772670.1 and WP_091773259.1) or (WP_091772670.1 and WP_091773284.1)

71. ISC Cysteine desulfuration
   L-Cysteine + IscS sulfur acceptor protein → L-Alanine + IscS with bound sulfur  (cytosol)
   Genes: WP_091772670.1

72. Alanine transaminase
   L-Alanine + Pyridoxal 5'-phosphate → Pyridoxamine 5'-phosphate + Pyruvate  (cytosol)
   Genes: WP_091773823.1

73. Hypothetical enyme, EC 3.1.3.74
   H2O + Pyridoxamine 5'-phosphate → Phosphate + Pyridoxamine  (cytosol)
   Genes: WP_091773281.1

74. Pyridoxamine 5'-phosphate oxidase, EC 1.4.3.5
   H2O + O2 + Pyridoxamine 5'-phosphate → Hydrogen peroxide + Ammonium + Pyridoxal 5'-phosphate  (cytosol)

75. D-alanine transaminase
   D-Alanine + Pyridoxal 5'-phosphate → Pyridoxamine 5'-phosphate + Pyruvate  (cytosol)
   Genes: WP_091773823.1

76. ISC [2Fe-2S] Synthesis II
   FADH2 + 2 Fe2+ + 2 IscS with bound sulfur + IscU with bound [2Fe-2S] cluster → FAD + 6 H+ + 2 IscS sulfur acceptor protein + IscU with two bound [2Fe-2S] clusters  (cytosol)
   Genes: WP_091772670.1 and WP_091773284.1

77. ISC [4Fe-4S] Reduction
   FADH2 + 2 H+ + IscU with two bound [2Fe-2S] clusters → FAD + IscU with bound [4Fe-4S] cluster  (cytosol)
   Genes: WP_091773259.1 or (WP_091772670.1 and WP_091773284.1)

78. ISC [4Fe-4S] Transfer
   4 H+ + IscU with bound [4Fe-4S] cluster → [4Fe-4S] iron-sulfur cluster + IscU scaffold protein  (cytosol)
   Genes: WP_091772670.1 and WP_091773284.1

79. ISC [2Fe-2S] Transfer
   4 H+ + IscU with bound [2Fe-2S] cluster → [2Fe-2S] iron-sulfur cluster + IscU scaffold protein  (cytosol)
   Genes: WP_091772670.1 and WP_091773284.1

80. 5'-deoxyadenosine nuclosidase
   5'-Deoxyadenosine + H2O → 5'-deoxyribose + Adenine  (cytosol)

81. Phosphopantothenoylcysteine decarboxylase, EC 4.1.1.36
   N-((R)-4-Phosphopantothenoyl)-L-cysteine + H+ → CO2 + Pantetheine 4'-phosphate  (cytosol)
   Genes: WP_091772029.1

82. Pantetheine-phosphate adenylyltransferase, EC 2.7.7.3
   ATP + H+ + Pantetheine 4'-phosphate → Dephospho-CoA + Diphosphate  (cytosol)
   Genes: WP_091771967.1

83. Dephospho-CoA kinase, EC 2.7.1.24
   ATP + Dephospho-CoA → ADP + CoA + H+  (cytosol)
   Genes: WP_091774095.1

84. Pyridoxal kinase, EC 2.7.1.35
   ATP + Pyridoxal → ADP + H+ + Pyridoxal 5'-phosphate  (cytosol)

85. Ribosylnicotinamide kinase, EC 2.7.1.22
   ATP + N Ribosylnicotinamide C11H15N2O5 → ADP + H+ + NMN  (cytosol)
   Genes: WP_091773787.1

86. O-succinylbenzoate-CoA synthase, EC 4.2.1.113
   2-Succinyl-6-hydroxy-2,4-cyclohexadiene-1-carboxylate → H2O + O-Succinylbenzoate  (cytosol)
   Genes: WP_091774582.1

87. O-succinylbenzoate-CoA ligase, EC 6.2.1.26
   ATP + CoA + O-Succinylbenzoate → AMP + Diphosphate + O-Succinylbenzoyl-CoA  (cytosol)
   Genes: WP_091774584.1

88. Naphthoate synthase, EC 4.1.3.36
   O-Succinylbenzoyl-CoA → CoA + 1,4-Dihydroxy-2-naphthoate  (cytosol)
   Genes: WP_091774586.1

89. Pyridoxine 5-phosphate phosphatase, EC 3.1.3.74
   H2O + Pyridoxine 5'-phosphate → Phosphate + Pyridoxine  (cytosol)
   Genes: WP_091772525.1 or WP_091773281.1

90. Pyridoxine kinase, EC 2.7.1.35
   ATP + Pyridoxine → ADP + H+ + Pyridoxine 5'-phosphate  (cytosol)

Genes: WP_091772662.1, WP_091774113.1, WP_091773823.1, WP_091774111.1, WP_091774183.1, WP_091774617.1, WP_091772244.1, WP_091773859.1, WP_091772340.1, WP_091772971.1, WP_091772629.1, WP_091774613.1, WP_091772219.1, WP_091772712.1, WP_091775850.1, WP_091775853.1, WP_091772414.1, WP_091772274.1, WP_091775556.1, WP_091772287.1, WP_091772581.1, WP_091775323.1, WP_091775778.1, WP_091773870.1, WP_091774572.1, WP_091774095.1, WP_091771977.1, WP_091772114.1, WP_091772360.1, WP_091772124.1, WP_091772329.1, WP_091772716.1, WP_091773554.1, WP_091772721.1, WP_091774528.1, WP_091773455.1, WP_091774154.1, WP_091772557.1, WP_091772677.1, WP_091773603.1, WP_091772719.1, WP_091773437.1, WP_091773604.1, WP_091773281.1, WP_091772670.1, WP_091773259.1, WP_091773284.1, WP_091774591.1, WP_091773103.1, WP_091775570.1, WP_091774526.1, WP_091774524.1, WP_091772246.1, WP_091773534.1, WP_091772558.1, WP_091773157.1, WP_091772645.1, WP_091772991.1, WP_091773156.1, WP_091772341.1, WP_091774586.1, WP_091772492.1, WP_091772245.1, WP_091772525.1, WP_091774994.1, WP_091775859.1, WP_091772717.1, WP_091772029.1, WP_091772489.1, WP_091774816.1, WP_091771967.1, WP_091772342.1, WP_091774611.1, WP_091774615.1, WP_091773787.1, WP_091774584.1, WP_091774582.1, WP_091773499.1, WP_091773602.1, WP_091772718.1, WP_091772487.1